L-serine biosynthesis in Neokomagataea tanensis

Class: Amino-acid biosynthesis. Proteins placed by automatic annotation (unreviewed entries).

Sub-pathway: L-serine from 3-phospho-D-glycerate
Step 1 of 3: phosphoglycerate dehydrogenase (EC 1.1.1.95); 2-oxoglutarate reductase (EC 1.1.1.399). Genes: D5366_00340 (A0A4Y6V1Q9)
  (2R)-3-phosphoglycerate + NAD(+) = 3-phosphooxypyruvate + NADH + H(+) [RHEA:12641]
  (R)-2-hydroxyglutarate + NAD(+) = 2-oxoglutarate + NADH + H(+) [RHEA:49612]
Step 2 of 3: phosphoserine transaminase (EC 2.6.1.52). Genes: D5366_05260 (A0A4Y6V5U1)
  O-phospho-L-serine + 2-oxoglutarate = 3-phosphooxypyruvate + L-glutamate [RHEA:14329]
Step 3 of 3: phosphoserine phosphatase (EC 3.1.3.3). Genes: serB (D5366_05045, A0A4Y6V7P1)
  O-phospho-D-serine + H2O = D-serine + phosphate [RHEA:24873]
  O-phospho-L-serine + H2O = L-serine + phosphate [RHEA:21208]
